AMP biosynthesis via de novo pathway in Deinobacterium chartae

Class: Purine metabolism. Proteins placed by automatic annotation (unreviewed entries).

Sub-pathway: AMP from IMP
Step 1 of 2: adenylosuccinate synthase (EC 6.3.4.4). Genes: purA (HNR42_002610, A0A841I2E7)
  IMP + L-aspartate + GTP = N(6)-(1,2-dicarboxyethyl)-AMP + GDP + phosphate + 2 H(+) [RHEA:15753]
Step 2 of 2: adenylosuccinate lyase (EC 4.3.2.2). Genes: HNR42_000441 (A0A841HUK3)
  (2S)-2-[5-amino-1-(5-phospho-beta-D-ribosyl)imidazole-4-carboxamido]succinate = 5-amino-1-(5-phospho-beta-D-ribosyl)imidazole-4-carboxamide + fumarate [RHEA:23920]
  N(6)-(1,2-dicarboxyethyl)-AMP = fumarate + AMP [RHEA:16853]
